TRNA-queuosine biosynthesis in Deinococcus indicus

Class: tRNA modification. Proteins placed by automatic annotation (unreviewed entries).

Member: preQ1 synthase (EC 1.7.1.13). Genes: queF (CBQ26_18755, A0A246BEX3)
  7-aminomethyl-7-carbaguanine + 2 NADP(+) = 7-cyano-7-carbaguanine + 2 NADPH + 3 H(+) [RHEA:13409]
Member: tRNA-guanosine(34) preQ1 transglycosylase (EC 2.4.2.29). Genes: tgt (CBQ26_17050, A0A246BFW6)
  7-aminomethyl-7-carbaguanine + guanosine(34) in tRNA = 7-aminomethyl-7-carbaguanosine(34) in tRNA + guanine [RHEA:24104]
Member: S-adenosylmethionine:tRNA ribosyltransferase-isomerase (EC 2.4.99.17). Genes: queA (CBQ26_07060, A0A246BS22)
  7-aminomethyl-7-carbaguanosine(34) in tRNA + S-adenosyl-L-methionine = epoxyqueuosine(34) in tRNA + adenine + L-methionine + 2 H(+) [RHEA:32155]
